Respiration in Numidum massiliense mt3
Subsystem of AGORA2 Numidum massiliense mt3, a genome-scale metabolic model of Numidum massiliense mt3, version 2.01. It holds 13 reactions and 35 genes.
Reactions are grouped by the subsystem they have in other AGORA2 strains.

reaction | equation | compartment | EC | gene rule | PMID
ATPS4: ATP synthase (four protons for one ATP) | ADP [cytoplasm] + 4 H+ [extracellular] + phosphate [cytoplasm] -> ATP [cytoplasm] + H2O [cytoplasm] + 3 H+ [cytoplasm] | several | 3.6.3.14 | unknown gene and BN1247_RS15590 and BN1247_RS15605 and BN1247_RS15595 and unknown genes and BN1247_RS15600 and unknown genes | -
CYTBD: cytochrome oxidase bd (ubiquinol-8: 2 protons) | 2 H+ [cytoplasm] + 0.5 O2 [cytoplasm] + Ubiquinol-8 [cytoplasm] -> H2O [cytoplasm] + 2 H+ [extracellular] + Ubiquinone-8 [cytoplasm] | several | 1.10.3.14 | ((BN1247_RS13340 or BN1247_RS09055) and (BN1247_RS13335 or BN1247_RS09050)) or (unknown gene and (BN1247_RS07445 or BN1247_RS00875) and unknown genes or (BN1247_RS09045 and unknown genes and BN1247_RS09040 and unknown genes | -
HYD1: hydrogenase (ubiquinone-8: 2 protons) | Hydrogen [cytoplasm] + 2 H+ [cytoplasm] + Ubiquinone-8 [cytoplasm] -> 2 H+ [extracellular] + Ubiquinol-8 [cytoplasm] | several | 1.12.99.6 | unknown genes and (BN1247_RS13340 or BN1247_RS09055) and unknown genes | -
NADH5: NADH dehydrogenase (ubiquinone-8 ) | H+ + NADH + Ubiquinone-8 -> NAD+ + Ubiquinol-8 | cytoplasm | 1.6.5.3 | BN1247_RS16790 or BN1247_RS04190 | -
NADH6: NADH dehydrogenase (ubiquinone-8 & 3.5 protons) | 4.5 H+ [cytoplasm] + NADH [cytoplasm] + Ubiquinone-8 [cytoplasm] -> 3.5 H+ [extracellular] + NAD+ [cytoplasm] + Ubiquinol-8 [cytoplasm] | several | 1.6.5.3 | BN1247_RS15640 and BN1247_RS15650 and unknown genes and BN1247_RS15645 and unknown gene and BN1247_RS15625 and BN1247_RS15620 and BN1247_RS15610 and BN1247_RS15635 and BN1247_RS15655 and BN1247_RS15630 and BN1247_RS15660 and BN1247_RS15615 | -
NADH9: NADH dehydrogenase (demethylmenaquinone-8 & 0 protons) | 2-Demethylmenaquinone 8 + H+ + NADH -> 2-Demethylmenaquinol 8 + NAD+ | cytoplasm | 1.6.5.3 | BN1247_RS04190 or BN1247_RS16790 | -
NO3R1: Nitrate reductase (Ubiquinol-8) | 2 H+ [cytoplasm] + Nitrate [cytoplasm] + Ubiquinol-8 [cytoplasm] -> H2O [cytoplasm] + 2 H+ [extracellular] + Nitrite [cytoplasm] + Ubiquinone-8 [cytoplasm] | several | 1.7.99.4 | BN1247_RS09100 and BN1247_RS09110 and BN1247_RS09095 and BN1247_RS09105 | -
CYO1b: cytochrome-c oxidase (2 protons) | 2 Ferrocytochrome C + 2 H+ + 0.5 O2 -> 2 Ferricytochrome c + H2O | cytoplasm | 1.9.3.1 | BN1247_RS02625 or BN1247_RS02630 or BN1247_RS02635 | -
CYOR3: Cytochrome-c reductase (menaquinol 7: 3 protons) | 2 Ferricytochrome c [cytoplasm] + H+ [cytoplasm] + Menaquinol 7 [cytoplasm] <-> 2 Ferrocytochrome C [cytoplasm] + 3 H+ [extracellular] + Menaquinone 7 [cytoplasm] | several | 1.10.2.2 | BN1247_RS06390 and BN1247_RS06395 and BN1247_RS06385 | -
CYOO3: cytochrome-c oxidase (H+/e- = 2) | 2 Ferrocytochrome C [cytoplasm] + 6 H+ [cytoplasm] + 0.5 O2 [cytoplasm] -> 2 Ferricytochrome c [cytoplasm] + H2O [cytoplasm] + 4 H+ [extracellular] | several | 1.9.3.1 | BN1247_RS02635 and BN1247_RS02625 and unknown gene and BN1247_RS02630 | -
CYTBD2: cytochrome oxidase bd (menaquinol-8: 2 protons) | 2 H+ [cytoplasm] + Menaquinol 8 [cytoplasm] + 0.5 O2 [cytoplasm] -> H2O [cytoplasm] + 2 H+ [extracellular] + Menaquinone 8 [cytoplasm] | several | 1.10.3.12 | BN1247_RS13340 or BN1247_RS09055 or BN1247_RS13335 or BN1247_RS09050 or BN1247_RS07445 or BN1247_RS00875 | -
NADH10: NADH dehydrogenase (menaquinone-8 & 0 protons) | H+ + Menaquinone 8 + NADH -> Menaquinol 8 + NAD+ | cytoplasm | 1.6.5.3 | BN1247_RS04190 or BN1247_RS16790 | -
NO3R2: Nitrate reductase (Menaquinol-8) | 2 H+ [cytoplasm] + Menaquinol 8 [cytoplasm] + Nitrate [cytoplasm] -> H2O [cytoplasm] + 2 H+ [extracellular] + Menaquinone 8 [cytoplasm] + Nitrite [cytoplasm] | several | 1.7.99.4 | BN1247_RS09105 and BN1247_RS09095 and BN1247_RS09110 and BN1247_RS09100 | -